Gut microbiome atlas model msp_0508: Sulfur metabolism
Organism: unclassified Bacteroidales (metagenomic species pangenome msp_0508)
4 reactions.
The model file names no subsystems; reactions are grouped by the subsystem or pathway that their identifiers have in BiGG, VMH, KEGG or MetaCyc, so a group may be only a fragment of its pathway.

- H2O + 3-phosphoadenylylsulfate -> Phosphate + H+ + APS in the cytosol. 3'-Phospho-5'-adenylyl sulfate 3'(2')-phosphohydrolase (EC 3.1.3.7), no gene assigned.
- APS + FADH2 -> FAD + AMP + Sulfite in the cytosol. AMP,sulfite:(FAD) oxidoreductase (EC 1.8.99.2), no gene assigned.
- H2O + O2 + S -> H+ + Sulfite in the cytosol. Sulfur:oxygen oxidoreductase (EC 1.13.11.18), no gene assigned.
- 3-phosphoadenylylsulfate + trdrd -> Adenosine 3-5-bisphosphate + Sulfite + trdox in the cytosol. adenosine 3',5'-bisphosphate,sulfite:oxidized-thioredoxin oxidoreductase (EC 1.8.4.8), no gene assigned.